Pathway: Homologous recombination - Azospirillum doebereinerae
KEGG pathway adj03440
Organism: Azospirillum doebereinerae (Prokaryotes > Bacteria > Alphaproteobacteria > Azospirillum)
The steps and any description are KEGG's general ones. This genome's genes are matched to them by orthology.
Class: Genetic Information Processing > Replication and repair

Homologous recombination (HR) is essential for the accurate repair of DNA double-strand breaks (DSBs), potentially lethal lesions. HR takes place in the late S-G2 phase of the cell cycle and involves the generation of a single-stranded region of DNA, followed by strand invasion, formation of a Holliday junction, DNA synthesis using the intact strand as a template, branch migration and resolution. It is investigated that RecA/Rad51 family proteins play a central role. The breast cancer susceptibility protein Brca2 and the RecQ helicase BLM (Bloom syndrome mutated) are tumor suppressors that maintain genome integrity, at least in part, through HR.

## Genes
recJ (ACIU1J_19100): (GenBank) single-stranded-DNA-specific exonuclease RecJ [K07462; EC 3.1.-.-]
ACIU1J_03795: single-stranded DNA-binding protein [K03111]
recF (ACIU1J_10730): (GenBank) DNA replication/repair protein RecF [K03629]
recO (ACIU1J_05675): (GenBank) DNA repair protein RecO [K03584]
recA (ACIU1J_17655): (GenBank) recombinase RecA [K03553]
polA (ACIU1J_26925): (GenBank) DNA polymerase I [K02335; EC 2.7.7.7]
ruvA (ACIU1J_02660): (GenBank) Holliday junction branch migration protein RuvA [K03550]
ruvB (ACIU1J_02665): (GenBank) Holliday junction branch migration DNA helicase RuvB [K03551; EC 5.6.2.4]
recG (ACIU1J_02960): (GenBank) ATP-dependent DNA helicase RecG [K03655; EC 5.6.2.4]
ACIU1J_27835: ATP-binding protein [K03655; EC 5.6.2.4]
ACIU1J_30150: ATP-binding protein [K03655; EC 5.6.2.4]
dnaE (ACIU1J_19305): (GenBank) DNA polymerase III subunit alpha [K02337; EC 2.7.7.7]
dnaN (ACIU1J_10735): (GenBank) DNA polymerase III subunit beta [K02338; EC 2.7.7.7]
dnaN (ACIU1J_32205): (GenBank) DNA polymerase III subunit beta [K02338; EC 2.7.7.7]
ACIU1J_00730: DNA polymerase III subunit gamma/tau [K02343; EC 2.7.7.7]
holA (ACIU1J_11805): (GenBank) DNA polymerase III subunit delta [K02340; EC 2.7.7.7]
ACIU1J_04575: DNA polymerase III subunit delta' [K02341; EC 2.7.7.7]
ACIU1J_01145: exonuclease domain-containing protein [K02342; EC 2.7.7.7]
ACIU1J_11045: DNA polymerase III [K02342; EC 2.7.7.7]
dnaQ (ACIU1J_11525): (GenBank) DNA polymerase III subunit epsilon [K02342; EC 2.7.7.7]
ACIU1J_13230: 3'-5' exonuclease [K02342; EC 2.7.7.7]
ACIU1J_15205: exonuclease domain-containing protein [K02342; EC 2.7.7.7]
ACIU1J_03995: DNA polymerase III subunit chi [K02339; EC 2.7.7.7]
ACIU1J_00515: primosomal protein N' [K04066; EC 5.6.2.4]
